One subsystem of Path2Models BMID000000140622, a genome-scale metabolic model of Babesia bovis T2Bo: 6 reactions and 3 genes.
The model assigns no subsystems; reactions are grouped by the KEGG pathway of their KEGG reaction, so a group may be only a fragment of its pathway. Arrows are two-way because the pipeline did not curate directions.

reaction | equation | compartment | EC | gene rule | PMID
alpha-D-Glucose 6-phosphate ketol-isomerase | beta-D-fructofuranose 6-phosphate(2-) <=> alpha-D-glucose 6-phosphate(2-) | intracellular | 5.3.1.9 | BBOV_II000240 | -
ATP:alpha-D-glucose 6-phosphotransferase | H(+) + alpha-D-glucose 6-phosphate(2-) + ADP <=> ATP + alpha-D-glucose | intracellular | 2.7.1.1, 2.7.1.2 | BBOV_I000860 | -
alpha-D-Glucose 6-phosphate phosphohydrolase | H2O + alpha-D-glucose 6-phosphate(2-) <=> phosphate + alpha-D-glucose | intracellular | 3.1.3.9 | BBOV_I000860 | -
UDPglucose:D-glucose-6-phosphate 1-alpha-D-glucosyltransferase | H(+) + UDP + alpha,alpha-trehalose 6-phosphate(2-) <=> alpha-D-glucose 6-phosphate(2-) + UDP-D-glucose(2-) | intracellular | 2.4.1.15 | BBOV_II000310 | -
ATP:D-fructose 6-phosphotransferase | H(+) + ADP + beta-D-fructofuranose 6-phosphate(2-) <=> beta-D-fructofuranose + ATP | intracellular | 2.7.1.1, 2.7.1.4 | BBOV_I000860 | -
Trehalose-6-phosphate phosphohydrolase | H2O + alpha,alpha-trehalose 6-phosphate(2-) <=> alpha,alpha-trehalose + phosphate | intracellular | 3.1.3.12 | BBOV_II000310 | -

Genes: BBOV_II000240, BBOV_I000860, BBOV_II000310

Subsystem: Starch and sucrose metabolism